Organism: Yersinia pestis CO92
Source: YPES214092Cyc 21.5 (computationally predicted pathway/genome database)

Reactions in order:
1. H2O + a glycerophosphodiester => an alcohol + sn-glycerol 3-phosphate + H+ (EC 3.1.4.46)
   enzyme: glycerophosphodiester phosphodiesterase, encoded by glpQ (YPO3827)
   enzyme: cytoplasmic glycerophosphodiester phosphodiesterase, encoded by ugpQ (YPO3792)
2. an electron-transfer quinone + sn-glycerol 3-phosphate [in] => an electron-transfer quinol + dihydroxyacetone phosphate [in] (EC 1.1.5.3)
   enzyme: anaerobic glycerol-3-phosphate dehydrogenase subunit B, encoded by glpB (YPO3825)
   enzyme: sn-glycerol-3-phosphate dehydrogenase subunit C, encoded by glpC (YPO3824)
   enzyme: sn-glycerol-3-phosphate dehydrogenase subunit A, encoded by glpA (YPO3826)
   enzyme: glycerol-3-phosphate dehydrogenase, encoded by glpD (YPO3937)

Genes (6): glpQ, ugpQ, glpB, glpC, glpA, glpD

Pathway name: glycerophosphodiester degradation

Identifier: PWY-6952
Pathway class: Glycerol Degradation
Part of: glycerol and glycerophosphodiester degradation
Linked pathways: dihydroxyacetone phosphate -> glycolysis I (from glucose-6P)
Evidence: computational
